Organism: Dysgonomonas gadei ATCC BAA-286
Category: Metabolic
Propagated by homology from PW000915

Description
Glycerol metabolism starts with glycerol is introduced into the cytoplasm through a glycerol channel GlpF Glycerol is then phosphorylated through an ATP mediated glycerol kinase resulting in a Glycerol 3-phosphate. This compound can also be obtained through sn-glycero-3-phosphocholine reacting with water through a glycerophosphoryl diester phosphodiesterase producing a benzyl alcohol, a hydrogen ion and a glycerol 3-phosphate or the campound can be introduced into the cytoplasm through a glycerol-3-phosphate:phosphate antiporter. Glycerol 3-phosphate is then metabolized into a dihydroxyacetone phosphate in both aerobic or anaerobic conditions. In anaerobic conditions the metabolism is done through the reaction of glycerol 3-phosphate with a menaquinone mediated by a glycerol-3-phosphate dehydrogenase protein complex. In aerobic conditions, the metabolism is done through the reaction of glycerol 3-phosphate with ubiquinone mediated by a glycerol-3-phosphate dehydrogenase [NAD(P]+]. Dihydroxyacetone phosphate is then introduced into the fructose metabolism by turning a dihydroxyacetone into an isomer through a triosephosphate isomerase resulting in a D-glyceraldehyde 3-phosphate which in turn reacts with a phosphate through a NAD dependent Glyceraldehyde 3-phosphate dehydrogenase resulting in a glyceric acid 1,3-biphosphate. This compound is desphosphorylated by a phosphoglycerate kinase resulting in a 3-phosphoglyceric acid.This compound in turn can either react with a 2,3-bisphosphoglycerate-independent phosphoglycerate mutase or a 2,3-bisphosphoglycerate-independent phosphoglycerate mutase resulting in a 2-phospho-D-glyceric acid. This compound interacts with an enolase resulting in a phosphoenolpyruvic acid and water. Phosphoenolpyruvic acid can react either through a AMP driven phosphoenoylpyruvate synthase or a ADP driven pyruvate kinase protein complex resulting in a pyruvic acid. Pyruvic acid reacts with CoA through a NAD driven pyruvate dehydrogenase complex resulting in a carbon dioxide and a Acetyl-CoA which gets incorporated into the TCA cycle pathway.

Reactions among these elements
1. 2-Phospho-D-glyceric acid => Phosphoenolpyruvic acid + Water; enzyme: enolase
2. Phosphoenolpyruvic acid + Adenosine diphosphate + Hydrogen Ion => Adenosine triphosphate + Pyruvic acid; enzyme: pyruvate kinase, Pyruvate kinase
3. NAD + Coenzyme A + Pyruvic acid => Acetyl-CoA + Carbon dioxide + NADH
4. Dihydroxyacetone phosphate <=> D-Glyceraldehyde 3-phosphate; enzyme: Triosephosphate isomerase, triosephosphate isomerase
5. D-Glyceraldehyde 3-phosphate + NAD => Glyceric acid 1,3-biphosphate + Phosphate + NADH; enzyme: Glyceraldehyde-3-phosphate dehydrogenase
6. Glyceric acid 1,3-biphosphate + Adenosine diphosphate => Adenosine triphosphate + 3-Phosphoglyceric acid; enzyme: phosphoglycerate kinase
7. Dihydroxyacetone phosphate + NADH + Hydrogen Ion <=> Glycerol 3-phosphate + NAD; enzyme: Glycerol-3-phosphate dehydrogenase
8. β-D-Glucose 6-phosphate <=> Fructose 6-phosphate; enzyme: Glucose-6-phosphate isomerase
9. Fructose 6-phosphate + Adenosine triphosphate => Fructose 1,6-bisphosphate + Hydrogen Ion + Adenosine diphosphate; enzyme: ATP-dependent 6-phosphofructokinase

Proteins
Glycerol uptake facilitator protein; ATP-dependent 6-phosphofructokinase; Carbohydrate kinase; Phosphoglycerate kinase; Enolase; Pyruvate kinase; Glycerol-3-phosphate dehydrogenase; Triosephosphate isomerase; Fructose-bisphosphate aldolase; Glyceraldehyde-3-phosphate dehydrogenase; Glucose-6-phosphate isomerase; Alpha-galactosidase; Fructose-1,6-bisphosphatase class 1; Glycerol-3-phosphate dehydrogenase [NAD(P)+]; 2,3-bisphosphoglycerate-dependent phosphoglycerate mutase; Pgi

Genes in the diagram
HMPREF9455_00869, HMPREF9455_02633, HMPREF9455_00282, HMPREF9455_03913, HMPREF9455_01945, HMPREF9455_02542

Compounds and other labels in the diagram
2-Phospho-D-glyceric acid; 3-Phosphoglyceric acid; Acetyl-CoA; Adenosine diphosphate; Adenosine monophosphate; Adenosine triphosphate; Benzyl alcohol; Calcium; Carbon dioxide; Coenzyme A; D-Glyceraldehyde 3-phosphate; Dihydroxyacetone phosphate; Fructose 1,6-bisphosphate; Fructose 6-phosphate; Glyceric acid 1,3-biphosphate; Glycerol; Glycerol 3-phosphate; Hydrogen Ion; Magnesium; Menaquinol 8; menaquinone-8; NAD; NADH; Phosphate; Phosphoenolpyruvic acid; Protein; Pyruvic acid; sn-glycero-3-phosphocholine; Ubiquinol-1; Ubiquinone-1; Water; β-D-Glucose 6-phosphate

Pathway: Glycerol Metabolism II (PW552436)